Pathway: Cationic antimicrobial peptide (CAMP) resistance - Frankia alni
KEGG pathway fal01503
Organism: Frankia alni (Prokaryotes > Bacteria > Actinomycetota > Frankia)
Derived from the reference map by orthology, which does not show that the pathway is active here.
Class: Human Diseases > Drug resistance: antimicrobial

## Genes
- FRAAL2125: Putative secreted protein (partial) [K01448; EC 3.5.1.28]
- amiB (FRAAL6874): N-acetymuramyl-L-alanine amidase [K01448; EC 3.5.1.28]
- fkpA (FRAAL6765): Peptidyl-prolyl cis-trans isomerase B (PPIase B) (Rotamase B) (Cyclophilin ScCypB) (S-cyclophilin) [K03767; EC 5.2.1.8]
